Pyridoxal 5'-phosphate salvage in Aurantimonas endophytica

Class: Cofactor metabolism. Proteins placed by automatic annotation (unreviewed entries).

Sub-pathway: pyridoxal 5'-phosphate from pyridoxine 5'-phosphate
Step 1 of 1: pyridoxal 5'-phosphate synthase (EC 1.4.3.5). Genes: pdxH (GGR03_002052, A0A7W6HDB7)
  pyridoxine 5'-phosphate + O2 = pyridoxal 5'-phosphate + H2O2 [RHEA:15149]
  pyridoxamine 5'-phosphate + O2 + H2O = pyridoxal 5'-phosphate + H2O2 + NH4(+) [RHEA:15817]
